Carbohydrate-active enzymes of one genome, by CAZy family (locus or protein name [GenBank protein]).
Glycoside Hydrolases (GH) in 34 proteins; GlycosylTransferases (GT) in 45 proteins; Carbohydrate Esterases (CE) in 6 proteins; Carbohydrate-Binding Modules (CBM) in 5 proteins

GH1 (1): β-glucosidase (Rpal_1936) [ACF00459.1]
GH3 (1): Rpal_3192 [ACF01695.1]
GH4 (1): Rpal_0382 [ACE98942.1]
GH5 (1): Rpal_5064 [ACF03553.1]
GH13 (4): Rpal_4164 [ACF02660.1]; Rpal_4168 [ACF02664.1]; Rpal_5242 [ACF03730.1]; Rpal_4163 [ACF02659.1]
GH15 (1): Rpal_4161 [ACF02657.1]
GH17 (1): Rpal_2930 [ACF01438.1]
GH17+GT2 (1): Rpal_2928 [ACF01436.1]
GH19 (1): Rpal_2124 [ACF00646.1]
GH23 (5): Rpal_2697 [ACF01206.1]; Rpal_1277 [ACE99816.1]; Rpal_3074 [ACF01580.1]; Rpal_3554 [ACF02054.1]; Rpal_3869 [ACF02367.1]
GH24 (1): Rpal_3077 [ACF01583.1]
GH39 (1): Rpal_3764 [ACF02263.1]
GH50 (1): Rpal_2702 [ACF01211.1]
GH77 (1): Rpal_4162 [ACF02658.1]
GH102 (1): Rpal_0306 [ACE98866.1]
GH103 (5): Rpal_0968 [ACE99525.1]; Rpal_1493 [ACF00031.1]; Rpal_2790 [ACF01299.1]; Rpal_4124 [ACF02620.1]; Rpal_4881 [ACF03370.1]
GH105 (1): Rpal_1549 [ACF00083.1]
GH108 (1): Rpal_3382 [ACF01884.1]
GH186 (1): Rpal_3220 [ACF01722.1]
GT2 (6): Rpal_5168 [ACF03656.1]; Rpal_4471 [ACF02967.1]; Rpal_3221 [ACF01723.1]; Rpal_1339 [ACE99878.1]; Rpal_2827 [ACF01336.1]; Rpal_4305 [ACF02801.1]
GT2+GT4 (1): Rpal_4593 [ACF03087.1]
GT4 (12): Rpal_3774 [ACF02273.1]; Rpal_4490 [ACF02986.1]; Rpal_2805 [ACF01314.1]; Rpal_3090 [ACF01596.1]; Rpal_3765 [ACF02264.1]; Rpal_3768 [ACF02267.1]; Rpal_4470 [ACF02966.1]; Rpal_4577 [ACF03071.1]; Rpal_4579 [ACF03073.1]; Rpal_4583 [ACF03077.1]; Rpal_4915 (fragment) [ACF03404.1]; Rpal_5066 [ACF03555.1]
GT5 (1): Rpal_0386 [ACE98946.1]
GT9 (2): Rpal_4512 [ACF03008.1]; Rpal_4509 [ACF03005.1]
GT19 (1): Rpal_3255 [ACF01757.1]
GT20 (2): Rpal_3836 [ACF02335.1]; Rpal_5141 [ACF03629.1]
GT25 (1): Rpal_3773 [ACF02272.1]
GT26 (1): Rpal_5063 [ACF03552.1]
GT28 (1): Rpal_4048 [ACF02544.1]
GT30 (1): Rpal_1349 [ACE99888.1]
GT35 (1): Rpal_5208 [ACF03696.1]
GT41 (1): Rpal_4439 [ACF02935.1]
GT51 (5): Rpal_0526 [ACE99085.1]; Rpal_2730 [ACF01239.1]; Rpal_0580 [ACE99139.1]; Rpal_2073 [ACF00596.1]; Rpal_2824 [ACF01333.1]
GT119 (1): Rpal_4049 [ACF02545.1]
GT121 (1): Rpal_4469 [ACF02965.1]
GTnc (5): Rpal_3769 [ACF02268.1]; Rpal_3923 [ACF02420.1]; Rpal_4581 [ACF03075.1]; Rpal_4582 [ACF03076.1]; Rpal_1224 [ACE99763.1]
CE1 (1): Rpal_0568 [ACE99127.1]
CE4 (4): Rpal_3449 [ACF01950.1]; Rpal_2067 [ACF00590.1]; Rpal_3574 [ACF02074.1]; Rpal_3575 [ACF02075.1]
CE11 (1): Rpal_4039 [ACF02535.1]
CBM48+GH13 (4): Rpal_4165 [ACF02661.1]; Rpal_3733 [ACF02233.1]; Rpal_4167 [ACF02663.1]; Rpal_4166 [ACF02662.1]
CBM50+CBM50 (1): Rpal_3178 [ACF01682.1]

This is Rhodopseudomonas palustris TIE-1.